# Photosynthesis > photophosphorylation > chlororespiration > NADH dehydrogenase-like (NDH) complex > lumen subcomplex L > component PnsL4

Organism: Gossypium hirsutum
Source: MapMan bin assignment (PLAZA 5.0)

Genes assigned to this bin (1):
- Gohir.D11G224900

Identifier: 1.1.8.1.4.4
Parent bin: Photosynthesis > photophosphorylation > chlororespiration > NADH dehydrogenase-like (NDH) complex > lumen subcomplex L
